RNA processing > RNA 3'-end processing > mRNA polyadenylation > poly(A) RNA polymerase activity > poly(A) RNA polymerase
Helianthus annuus, MapMan bin assignment (PLAZA 5.0)

Identifier: 16.3.1.1.1
Parent bin: RNA processing > RNA 3'-end processing > mRNA polyadenylation > poly(A) RNA polymerase activity

Genes assigned to this bin (8):
- HanXRQChr13g0409651
- HanXRQChr17g0556831
- HanXRQChr03g0077961
- HanXRQChr14g0438051
- HanXRQChr09g0275671
- HanXRQChr09g0250471
- HanXRQChr02g0053851
- HanXRQChr13g0394751
